Biosynthesis of vancomycin group antibiotics - Methylophaga thalassica
KEGG pathway mtha01055
Organism: Methylophaga thalassica (Prokaryotes > Bacteria > other Gammaproteobacteria > Methylophaga)
Genes are placed on KEGG's reference pathway by orthology. The organism may not use every step.
Class: Metabolism > Metabolism of terpenoids and polyketides

## Reactions
dTDP-glucose => dTDP-4-oxo-6-deoxy-D-glucose. dTDP-glucose <=> dTDP-4-oxo-6-deoxy-D-glucose + H2O (R06513, EC 4.2.1.46). Catalysed by dTDP-glucose 4,6-dehydratase: rfbB (VSX76_05650).
(S)-4-Hydroxymandelate => 4-Hydroxyphenylglyoxylate. (S)-4-Hydroxymandelate + Oxygen <=> 4-Hydroxyphenylglyoxylate + Hydrogen peroxide (R06633, EC 1.1.3.46). Catalysed by 4-hydroxymandelate oxidase: VSX76_04265.
